Organism: Saccharum spontaneum
Source: MapMan bin assignment (PLAZA 5.0)

Genes assigned to this bin (5):
Sspon.05G0000560-1A, Sspon.05G0000560-2D, Sspon.06G0013640-1A, Sspon.06G0031080-1C, Sspon.06G0031080-2D

MapMan bin: Solute transport > carrier-mediated transport > choline transporter (CHER/CTL1)
Identifier: 24.2.25
Parent bin: Solute transport > carrier-mediated transport
